Hydrogen sulfide biosynthesis in Roseovarius pacificus

Class: Sulfur metabolism. Proteins placed by automatic annotation (unreviewed entries).

Sub-pathway: sulfite from sulfate
Step 1 of 3: sulfate adenylyltransferase (EC 2.7.7.4); adenylyl-sulfate kinase (EC 2.7.1.25). Genes: cysC (SAMN05444398_10368, A0A1M7B2C1)
  sulfate + ATP + H(+) = adenosine 5'-phosphosulfate + diphosphate [RHEA:18133]
  adenosine 5'-phosphosulfate + ATP = 3'-phosphoadenylyl sulfate + ADP + H(+) [RHEA:24152]
